# Cell division > cytokinesis > preprophase microtubule organization > TON1-TRM-PP2A (TTP) preprophase band formation complex

Organism: Spirodela polyrhiza
Source: MapMan bin assignment (MapMan store resource 545)

Cell division > cytokinesis > preprophase microtubule organization > TON1-TRM-PP2A (TTP) preprophase band formation complex > component TON1 (2):
spipo6g0068100, spipo6g0068000

Cell division > cytokinesis > preprophase microtubule organization > TON1-TRM-PP2A (TTP) preprophase band formation complex > component TRM (1):
- spipo2g0084200

Cell division > cytokinesis > preprophase microtubule organization > TON1-TRM-PP2A (TTP) preprophase band formation complex > PP2A-phosphatase subcomplex (6):
spipo3g0040200, spipo2g0062700, spipo20g0022000, spipo9g0010500, spipo8g0069000, spipo24g0017100

Identifier: 13.4.1.2
Parent bin: Cell division > cytokinesis > preprophase microtubule organization
Child terms with annotated genes: Cell division > cytokinesis > preprophase microtubule organization > TON1-TRM-PP2A (TTP) preprophase band formation complex > component TON1 (2); Cell division > cytokinesis > preprophase microtubule organization > TON1-TRM-PP2A (TTP) preprophase band formation complex > component TRM (1); Cell division > cytokinesis > preprophase microtubule organization > TON1-TRM-PP2A (TTP) preprophase band formation complex > PP2A-phosphatase subcomplex (6)
